Protoporphyrin-IX biosynthesis in Paraburkholderia bannensis

Class: Porphyrin-containing compound metabolism. Proteins placed by automatic annotation (unreviewed entries).

Sub-pathway: 5-aminolevulinate from L-glutamyl-tRNA(Glu)
Step 1 of 2: glutamyl-tRNA reductase (EC 1.2.1.70). Genes: hemA (F4827_005246, A0A7W9U1K7)
  (S)-4-amino-5-oxopentanoate + tRNA(Glu) + NADP(+) = L-glutamyl-tRNA(Glu) + NADPH + H(+) [RHEA:12344]
Step 2 of 2: glutamate-1-semialdehyde 2,1-aminomutase (EC 5.4.3.8). Genes: hemL (F4827_000310, A0A7W9TTR5)
  (S)-4-amino-5-oxopentanoate = 5-aminolevulinate [RHEA:14265]

Sub-pathway: coproporphyrinogen-III from 5-aminolevulinate
Step 1 of 4: porphobilinogen synthase (EC 4.2.1.24). Genes: F4827_005360 (A0A7W9WW35)
  2 5-aminolevulinate = porphobilinogen + 2 H2O + H(+) [RHEA:24064]
Step 2 of 4: hydroxymethylbilane synthase (EC 2.5.1.61). Genes: F4827_003742 (A0A7W9WU06)
  4 porphobilinogen + H2O = hydroxymethylbilane + 4 NH4(+) [RHEA:13185]
Step 4 of 4: uroporphyrinogen decarboxylase (EC 4.1.1.37). Genes: hemE (F4827_000736, A0A7W9TV24)
  uroporphyrinogen III + 4 H(+) = coproporphyrinogen III + 4 CO2 [RHEA:19865]

Sub-pathway: protoporphyrinogen-IX from coproporphyrinogen-III (AdoMet route)
Step 1 of 1: coproporphyrinogen dehydrogenase (EC 1.3.98.3). Genes: F4827_000333 (A0A7W9WQG0)
  coproporphyrinogen III + 2 S-adenosyl-L-methionine = protoporphyrinogen IX + 2 5'-deoxyadenosine + 2 L-methionine + 2 CO2 [RHEA:15425]

Sub-pathway: protoporphyrinogen-IX from coproporphyrinogen-III (O2 route)
Step 1 of 1: coproporphyrinogen oxidase (EC 1.3.3.3). Genes: hemF (F4827_003633, A0A7W9TYK7)
  coproporphyrinogen III + O2 + 2 H(+) = protoporphyrinogen IX + 2 CO2 + 2 H2O [RHEA:18257]

Sub-pathway: protoporphyrin-IX from protoporphyrinogen-IX
Step 1 of 1. Genes: F4827_002677 (A0A7W9WSS8)
  protoporphyrinogen IX + 3 A = protoporphyrin IX + 3 AH2 [RHEA:62000]
